A KEGG organism pathway
Organism: Leuconostoc carnosum (Prokaryotes > Bacteria > Bacilli > Leuconostoc)
Genes are placed on KEGG's reference pathway by orthology. The organism may not use every step.

## Interactions and regulation (reference wiring, genes placed by orthology)
Key: -> activation, -| inhibition, => induced expression, =| repressed expression, --- binding, -+- dissociation, ..> indirect effect, -/- lost interaction, ... state change.
C270_01435 [ptsI] -> C270_01430 [ptsH]/C270_06170 [ptsH] (phosphorylation)
C270_01430 [ptsH]/C270_06170 [ptsH] -> C270_03205 [crr]/C270_07545 [crr]; C270_03075 [scrA]/C270_07555 [scrA]; C270_04325 [bglF]; the complex of celD/C270_02500 [celB] + celB + celC; the complex of C270_01515 [manZ] + C270_01510 [manY] + C270_01505 [manX]; C270_04405 [agaF]; the complex of C270_02630 [gatB] + C270_02625 [gatC] + C270_02620 [gatA]; the complex of ulaA + C270_00320 [ulaB] (phosphorylation)
C270_03205 [crr]/C270_07545 [crr] is linked to D-Glucose 6-phosphate (relation type not given)
The complex of C270_01515 [manZ] + C270_01510 [manY] + C270_01505 [manX] is linked to D-Mannose 6-phosphate (relation type not given)
C270_03205 [crr]/C270_07545 [crr] is linked to Maltose 6'-phosphate/D-Glucose 6-phosphate (relation type not given)
C270_04325 [bglF] is linked to Arbutin 6-phosphate/Salicin 6-phosphate (relation type not given)
C270_03075 [scrA]/C270_07555 [scrA] is linked to Sucrose 6-phosphate (relation type not given)
C270_03205 [crr]/C270_07545 [crr] is linked to Arbutin 6-phosphate/Salicin 6-phosphate/6-Phospho-beta-D-glucosyl-(1,4)-D-glucose (relation type not given)
C270_04405 [agaF] is linked to D-Galactosamine 6-phosphate (relation type not given)
C270_04405 [agaF] is linked to N-Acetyl-D-galactosamine 6-phosphate (relation type not given)
C270_03205 [crr]/C270_07545 [crr] is linked to N-Acetylmuramic acid 6-phosphate (relation type not given)
C270_03205 [crr]/C270_07545 [crr] is linked to alpha,alpha'-Trehalose 6-phosphate (relation type not given)
The complex of C270_02630 [gatB] + C270_02625 [gatC] + C270_02620 [gatA] is linked to Galactitol 1-phosphate (relation type not given)
The complex of ulaA + C270_00320 [ulaB] is linked to L-Ascorbate 6-phosphate (relation type not given)
The complex of celD/C270_02500 [celB] + celB + celC is linked to N,N'-Diacetylchitobiose 6'-phosphate/6-Phospho-beta-D-glucosyl-(1,4)-D-glucose (relation type not given)
D-Glucose is linked to C270_03205 [crr]/C270_07545 [crr] (relation type not given)
D-Mannose is linked to the complex of C270_01515 [manZ] + C270_01510 [manY] + C270_01505 [manX] (relation type not given)
Maltose/D-Glucose is linked to C270_03205 [crr]/C270_07545 [crr] (relation type not given)
Sucrose is linked to C270_03075 [scrA]/C270_07555 [scrA] (relation type not given)
Arbutin/Salicin is linked to C270_04325 [bglF] (relation type not given)
Arbutin/Salicin/Cellobiose is linked to C270_03205 [crr]/C270_07545 [crr] (relation type not given)
N-Acetyl-D-galactosamine is linked to C270_04405 [agaF] (relation type not given)
D-Galactosamine is linked to C270_04405 [agaF] (relation type not given)
Nitrogen is linked to C270_02615 [ptsN] (relation type not given)
alpha,alpha-Trehalose is linked to C270_03205 [crr]/C270_07545 [crr] (relation type not given)
N-Acetylmuramate is linked to C270_03205 [crr]/C270_07545 [crr] (relation type not given)
Galactitol is linked to the complex of C270_02630 [gatB] + C270_02625 [gatC] + C270_02620 [gatA] (relation type not given)
Ascorbate is linked to the complex of ulaA + C270_00320 [ulaB] (relation type not given)
Cellobiose/Chitobiose is linked to the complex of celD/C270_02500 [celB] + celB + celC (relation type not given)

## Genes
C270_01435: phosphoenolpyruvate--protein phosphatase [K08483; EC 2.7.3.9]
C270_01430: phosphocarrier protein HPr [K02784]
C270_06170: phosphocarrier protein HPr [K02784]
C270_03205: phosphotransferase system IIA component [K02777; EC 2.7.1.-]
C270_07545: PTS system sugar-specific transporter subunit EIIA [K02777; EC 2.7.1.-]
C270_03075: PTS system sucrose-specific transporter subunits IIBCA [K02810; EC 2.7.1.211]
C270_07555: PTS system sucrose-specific transporter subunit EIIBC [K02810; EC 2.7.1.211]
C270_04325: PTS system trehalose-specific transporter subunit IIBC [K02757; EC 2.7.1.-]
celC (C270_02240): PTS system cellobiose-specific transporter subunit IIA [K02759; EC 2.7.1.196, 2.7.1.205]
celB (C270_02225): cellobiose phosphotransferase system IIB component [K02760; EC 2.7.1.196, 2.7.1.205]
celD (C270_02250): PTS system cellobiose-specific transporter subunit IIC [K02761]
C270_02500: hypothetical protein [K02761]
C270_01505: PTS system mannost-specific transporter subunits IIAB [K02794; EC 2.7.1.191]
C270_01510: PTS system mannose-specific transporter subunit IIC [K02795]
C270_01515: PTS system mannose family transporter subunit IID [K02796]
C270_04405: phosphotransferase system, mannose/fructose-specific component IIA [K02744; EC 2.7.1.-]
C270_02620: PTS system, galactitol-specific IIA component [K02773; EC 2.7.1.200]
C270_02630: PTS system galactitol-specific transporter subunit IIB [K02774; EC 2.7.1.200]
C270_02625: phosphoenolpyruvate-dependent sugar phosphotransferase system EIIC, probable galactitol specific [K02775]
C270_00320: phosphotransferase system, galactitol-specific IIB component [K02822; EC 2.7.1.194]
ulaA (C270_00315): PTS system ascorbate-specific transporter subunit IIC [K03475]
C270_02615: hypothetical protein [K02806; EC 2.7.1.-]

The pathway described above: Phosphotransferase system (PTS) - Leuconostoc carnosum
KEGG pathway lcn02060
Class: Environmental Information Processing > Membrane transport

The phosphoenolpyruvate (PEP)-dependent phosphotransferase system (PTS) is a major mechanism used by bacteria for uptake of carbohydrates, particularly hexoses, hexitols, and disaccharides, where the source of energy is from PEP. The PTS consists of two general components, enzyme I (EI) and histidine phosphocarrier protein (HPr), and of membrane-bound sugar specific permeases (enzymes II). Each enzyme II (EII) complex consists of one or two hydrophobic integral membrane domains (domains C and D) and two hydrophilic domains (domains A and B). EII complexes may exist as distinct proteins or as a single multidomain protein. The PTS catalyzes the uptake of carbohydrates and their conversion into their respective phosphoesters during transport. There are four successive phosphoryl transfers in the PTS. Initial autophosphorylation of EI, using PEP as a substrate, is followed by transfer of the phosphoryl group from EI to HPr. EIIA catalyzes the self-phosphoryl transfer from HPr after which the phosphoryl group is transferred to histidine or cysteine residues of EIIB. The sugar is transported through the membrane-bound EIIC and is phosphorylated by the appropriate sugar-specific EIIB.
